A KEGG organism pathway
Organism: Acinetobacter nosocomialis (Prokaryotes > Bacteria > other Gammaproteobacteria > Acinetobacter)
Projected from a reference pathway through KEGG orthologs, so not all of it need apply to this organism.

[Reaction sequence 1]
Step 1: L-Glutamate => gamma-L-Glutamyl-L-cysteine. ATP + L-Glutamate + L-Cysteine <=> ADP + Orthophosphate + gamma-L-Glutamyl-L-cysteine (R00894, EC 6.3.2.2). Catalysed by glutamate---cysteine ligase: RR32_00565.
Step 2: gamma-L-Glutamyl-L-cysteine => Glutathione. ATP + gamma-L-Glutamyl-L-cysteine + Glycine <=> ADP + Orthophosphate + Glutathione (R00497, EC 6.3.2.3). Catalysed by glutathione synthase: RR32_00735.

[Further reactions]
5-Oxoproline => L-Glutamate. ATP + 5-Oxoproline + 2 H2O <=> ADP + Orthophosphate + L-Glutamate (R00251, EC 3.5.2.9). Catalysed by 5-oxoprolinase (ATP-hydrolysing) subunit A: RR32_11715.
Glutathione => Glutathione disulfide. Hydrogen peroxide + 2 Glutathione <=> Glutathione disulfide + 2 H2O (R00274, EC 1.11.1.9). Catalysed by glutathione peroxidase: RR32_10585, RR32_17220.
Cys-Gly => Glycine + L-Cysteine. Cys-Gly + H2O <=> L-Cysteine + Glycine (R00899, EC 3.4.11.1, 3.4.11.2, 3.4.13.-). Catalysed by leucyl aminopeptidase: RR32_16915; aminopeptidase N: RR32_07385; dipeptidase D: RR32_06270.
RX + Glutathione => R-S-Glutathione. RX + Glutathione <=> Halide + R-S-Glutathione (R03522, EC 2.5.1.18). Catalysed by glutathione S-transferase: RR32_07410, RR32_10480, RR32_10855, RR32_12330, RR32_12345, RR32_12820, RR32_16035, RR32_17325, RR32_18345.
R-S-Cysteinylglycine => S-Substituted L-cysteine + Glycine. R-S-Cysteinylglycine + H2O <=> S-Substituted L-cysteine + Glycine (R04951, EC 3.4.11.1, 3.4.11.2, 3.4.13.-). Catalysed by leucyl aminopeptidase: RR32_16915; aminopeptidase N: RR32_07385; dipeptidase D: RR32_06270.
NADP+ => NADPH. Isocitrate + NADP+ <=> 2-Oxoglutarate + CO2 + NADPH + H+ (R00267, EC 1.1.1.42). Catalysed by isocitrate dehydrogenase: RR32_05230, RR32_05240.

The pathway described above: Glutathione metabolism - Acinetobacter nosocomialis
KEGG pathway ano00480
Class: Metabolism > Metabolism of other amino acids

[Modules complete in this genome]
Glutathione biosynthesis, glutamate => glutathione (M00118)
